MapMan bin: Protein biosynthesis > translation elongation > eEF2 mRNA-translocation factor activity > regulatory eEF2 diphthamide-modification > diphthamide biosynthesis protein (DPH1)
Species: Spirodela polyrhiza
Database: MapMan bin assignment (MapMan store resource 545)
Identifier: 17.4.2.2.1
Parent bin: Protein biosynthesis > translation elongation > eEF2 mRNA-translocation factor activity > regulatory eEF2 diphthamide-modification

Genes assigned to this bin (1):
- spipo17g0045600
